# RAB31
Organism: Homo sapiens

Predicted complexes listed under this subunit:
1. RAB31, TRIM4, RAB22A [hu.MAP]
2. RAB31, RAB22A [hu.MAP, hu.MAP2]